# Lysine degradation - Bradyrhizobium sp. BTAi1
KEGG pathway bbt00310
Organism: Bradyrhizobium sp. BTAi1 (Prokaryotes > Bacteria > Alphaproteobacteria > Bradyrhizobium)
The steps and any description are KEGG's general ones. This genome's genes are matched to them by orthology.
Class: Metabolism > Amino acid metabolism

## Reactions
5-Aminopentanoate <=> 5-Oxopentanoate. 5-Aminopentanoate + 2-Oxoglutarate <=> 5-Oxopentanoate + L-Glutamate (R02274, EC 2.6.1.48). Catalysed by 4-aminobutyrate aminotransferase / (S)-3-amino-2-methylpropionate transaminase / 5-aminovalerate transaminase: gabT (BBta_4286).
5-Oxopentanoate <=> Glutarate. 5-Oxopentanoate + NAD+ + H2O <=> Glutarate + NADH + H+ (R02401, EC 1.2.1.20). Catalysed by succinate-semialdehyde dehydrogenase / glutarate-semialdehyde dehydrogenase: gabD (BBta_0032), BBta_1602, BBta_3039.
Glutaryl-CoA => Crotonoyl-CoA. Glutaryl-CoA + Electron-transferring flavoprotein <=> Crotonoyl-CoA + Reduced electron-transferring flavoprotein + CO2 (R02488, EC 1.3.8.6). Catalysed by glutaryl-CoA dehydrogenase: gcdH (BBta_2451).
Crotonoyl-CoA => (S)-3-Hydroxybutanoyl-CoA. (S)-3-Hydroxybutanoyl-CoA <=> Crotonoyl-CoA + H2O (R03026, EC 4.2.1.17). Catalysed by enoyl-CoA hydratase: BBta_3005; 3-hydroxyacyl-CoA dehydrogenase / enoyl-CoA hydratase / 3-hydroxybutyryl-CoA epimerase: BBta_0817.
(S)-3-Hydroxybutanoyl-CoA <=> Acetoacetyl-CoA. (S)-3-Hydroxybutanoyl-CoA + NAD+ <=> Acetoacetyl-CoA + NADH + H+ (R01975, EC 1.1.1.35). Catalysed by 3-hydroxyacyl-CoA dehydrogenase / enoyl-CoA hydratase / 3-hydroxybutyryl-CoA epimerase: BBta_0817.
Acetoacetyl-CoA => Acetyl-CoA. 2 Acetyl-CoA <=> CoA + Acetoacetyl-CoA (R00238, EC 2.3.1.9). Catalysed by acetyl-CoA C-acetyltransferase: BBta_0816, BBta_2746, BBta_2912, BBta_3558, atoB (BBta_3575), BBta_5006, BBta_5095, phbA (BBta_7614).
D-Lysine <=> 6-Amino-2-oxohexanoate (R13034). Catalysed by D-lysine oxidase: BBta_4795.
L-2-Aminoadipate 6-semialdehyde <=> L-2-Aminoadipate (R13037). Catalysed by L-aminoadipate-semialdehyde dehydrogenase: BBta_1249, BBta_2411.
2-Oxoadipate => (R)-2-Hydroxyglutarate. 2-Oxoadipate + Oxygen <=> (R)-2-Hydroxyglutarate + CO2 (R13011, EC 1.13.11.93). Catalysed by 2-oxoadipate dioxygenase/decarboxylase: BBta_1250.
[Dihydrolipoyllysine-residue succinyltransferase] S-glutaryldihydrolipoyllysine => Glutaryl-CoA. Glutaryl-CoA + Enzyme N6-(dihydrolipoyl)lysine <=> CoA + [Dihydrolipoyllysine-residue succinyltransferase] S-glutaryldihydrolipoyllysine (R02571, EC 2.3.1.61). Catalysed by 2-oxoglutarate dehydrogenase E2 component (dihydrolipoamide succinyltransferase): sucB (BBta_0396).
Enzyme N6-(dihydrolipoyl)lysine => Enzyme N6-(lipoyl)lysine. Enzyme N6-(dihydrolipoyl)lysine + NAD+ <=> Enzyme N6-(lipoyl)lysine + NADH + H+ (R07618, EC 1.8.1.4). Catalysed by dihydrolipoyl dehydrogenase: lpd (BBta_0398), lpD (BBta_4459).
L-Lysine <=> (3S)-3,6-Diaminohexanoate (R00461, EC 5.4.3.2). Catalysed by lysine 2,3-aminomutase: BBta_4014.
D-Lysine <=> 6-Amino-2-oxohexanoate. D-Lysine + 2-Oxo acid <=> 6-Amino-2-oxohexanoate + D-Amino acid (R02851, EC 2.6.1.21). Catalysed by D-alanine transaminase: BBta_1647.
4-Trimethylammoniobutanal => 4-Trimethylammoniobutanoate. 4-Trimethylammoniobutanal + NAD+ + H2O <=> 4-Trimethylammoniobutanoate + NADH + H+ (R03283, EC 1.2.1.3). Catalysed by aldehyde dehydrogenase (NAD+): BBta_1974, BBta_2831, BBta_3841, BBta_7827.

## Compounds on the reference map, across all species
Acetyl-CoA; 2-Oxoglutarate; Glycine; Succinate; L-Lysine; Thiamin diphosphate; Butanoyl-CoA; Acetoacetate; 2-Oxoadipate; Acetoacetyl-CoA; L-Pipecolate; 5-Aminopentanoate; N6-(L-1,3-Dicarboxypropyl)-L-lysine; (S)-2,3,4,5-Tetrahydropyridine-2-carboxylate; Carnitine; Glutarate; Glutaryl-CoA; D-Lysine; Crotonoyl-CoA; L-2-Aminoadipate; 5-Aminopentanamide; (R)-2-Hydroxyglutarate; (3S)-3,6-Diaminohexanoate; (S)-3-Hydroxybutanoyl-CoA; 4-Trimethylammoniobutanal; 4-Trimethylammoniobutanoate; (3S,5S)-3,5-Diaminohexanoate; Procollagen 5-hydroxy-L-lysine; (3S)-3-Hydroxy-N6,N6,N6-trimethyl-L-lysine; Cadaverine; Protein lysine; N6-Acetyl-L-lysine; 5-Acetamidopentanoate; (S)-2-Hydroxyglutarate; 6-Amino-2-oxohexanoate; 5-Oxopentanoate; 5-Phosphooxy-L-lysine; (S)-5-Amino-3-oxohexanoic acid; N6,N6,N6-Trimethyl-L-lysine; D-Lysopine; L-2-Aminoadipate 6-semialdehyde; Delta1-Piperideine-2-carboxylate; 5-(D-Galactosyloxy)-L-lysine-procollagen; (2R,5S)-2,5-Diaminohexanoate; L-3-Aminobutyryl-CoA; Protein N6-methyl-L-lysine; Protein N6,N6-dimethyl-L-lysine; Protein N6,N6,N6-trimethyl-L-lysine; 6-Acetamido-2-oxohexanoate; 2-Amino-5-oxohexanoate; [Dihydrolipoyllysine-residue succinyltransferase] S-glutaryldihydrolipoyllysine; 5-Aminopentanal; Enzyme N6-(lipoyl)lysine; Enzyme N6-(dihydrolipoyl)lysine; L-Hydroxylysine; 4-Carboxy-1-hydroxybutyryl-ThPP

## Related pathways
Citrate cycle (TCA cycle); Lysine biosynthesis; Biotin metabolism
